Protein translocation > nucleus > nucleocytoplasmic transport > nuclear pore complex (NPC) > transmembrane ring > nucleoporin (NDC1)
Acer truncatum, MapMan bin assignment (PLAZA 5.0)

Identifier: 23.5.1.1.4.2
Parent bin: Protein translocation > nucleus > nucleocytoplasmic transport > nuclear pore complex (NPC) > transmembrane ring

Genes assigned to this bin (1):
- Atru.chr9.366
